Calcium signaling pathway - Lethenteron reissneri (Far Eastern brook lamprey)
KEGG pathway lrj04020
Organism: Lethenteron reissneri (Far Eastern brook lamprey) (Eukaryotes > Animals > other Vertebrates > Jawless fishes)
Genes are placed on KEGG's reference pathway by orthology. The organism may not use every step.
Class: Environmental Information Processing > Signal transduction

Ca2+ that enters the cell from the outside is a principal source of signal Ca2+. Entry of Ca2+ is driven by the presence of a large electrochemical gradient across the plasma membrane. Cells use this external source of signal Ca2+ by activating various entry channels with widely different properties. The voltage-operated channels (VOCs) are found in excitable cells and generate the rapid Ca2+ fluxes that control fast cellular processes. There are many other Ca2+-entry channels, such as the receptor-operated channels (ROCs), for example the NMDA (N-methyl-D-aspartate) receptors (NMDARs) that respond to glutamate. There also are second-messenger-operated channels (SMOCs) and store-operated channels (SOCs). The other principal source of Ca2+ for signalling is the internal stores that are located primarily in the endoplasmic/sarcoplasmic reticulum (ER/SR), in which inositol-1,4,5-trisphosphate receptors (IP3Rs) or ryanodine receptors (RYRs) regulate the release of Ca2+. The principal activator of these channels is Ca2+ itself and this process of Ca2+-induced Ca2+ release is central to the mechanism of Ca2+ signalling. Various second messengers or modulators also control the release of Ca2+. IP3, which is generated by pathways using different isoforms of phospholipase C (PLCbeta, delta, epsilon, gamma and zeta), regulates the IP3Rs. Cyclic ADP-ribose (cADPR) releases Ca2+ via RYRs. Nicotinic acid adenine dinucleotide phosphate (NAADP) may activate a distinct Ca2+ release mechanism on separate acidic Ca2+ stores. Ca2+ release via the NAADP-sensitive mechanism may also feedback onto either RYRs or IP3Rs. cADPR and NAADP are generated by CD38. This enzyme might be sensitive to the cellular metabolism, as ATP and NADH inhibit it. The influx of Ca2+ from the environment or release from internal stores causes a very rapid and dramatic increase in cytoplasmic calcium concentration, which has been widely exploited for signal transduction. Some proteins, such as troponin C (TnC) involved in muscle contraction, directly bind to and sense Ca2+. However, in other cases Ca2+ is sensed through intermediate calcium sensors such as calmodulin (CALM).

[Interactions and regulation (reference wiring, genes placed by orthology)]
* 133341452 [SLC8A]/133342276 [SLC8A]/133352743 [SLC8A] is linked to Sodium cation and Calcium cation (relation type not given).
* Calcium cation is linked to PLCD4/133345122 [PLCD]/133346077 [PLCD] and 133350555 [MCU] (relation type not given).
* PLCD4/133345122 [PLCD]/133346077 [PLCD] is linked to 133351784 [ITPR1]/133356515 [ITPR1]/133356815 [ITPR1] via D-myo-Inositol 1,4,5-trisphosphate.
* PLCD4/133345122 [PLCD]/133346077 [PLCD] is linked to 133340618 [PRKCA]/133358823 [PRKCB] via Diacylglycerol.
* 133351784 [ITPR1]/133356515 [ITPR1]/133356815 [ITPR1] is linked to Calcium cation (relation type not given).
* 133340618 [PRKCA]/133358823 [PRKCB] is linked to Calcium cation (relation type not given).
* HTR4 group (HTR4, HTR7, 133342165 [CHRM3], 133347255 [CHRM3], 133352640 [CHRM3], 133356230 [CHRM3], 133356235 [CHRM3], 133345526 [ADRB1], 133351809 [ADRB1], 133341649 [ADRB2], 133343240 [HRH2], 133343246 [HRH2], 133345706 [HRH2], 133341417 [HTR4], 133341439 [HTR4], 133341447 [HTR4], 133341455 [HTR4], 133341461 [HTR4], 133341468 [HTR4], 133341474 [HTR4], 133341630 [HTR4], 133341638 [HTR4], 133341802 [HTR4], 133341808 [HTR4], 133342582 [HTR4], 133342588 [HTR4], 133342612 [HTR4], 133342619 [HTR4], 133342627 [HTR4], 133343540 [HTR4], 133344065 [HTR4], 133344074 [HTR4], 133344083 [HTR4], 133344090 [HTR4], 133344097 [HTR4], 133344101 [HTR4], 133344108 [HTR4], 133344117 [HTR4], 133344123 [HTR4], 133344132 [HTR4], 133344137 [HTR4], 133344143 [HTR4], 133344151 [HTR4], 133344158 [HTR4], 133344168 [HTR4], 133344175 [HTR4], 133344182 [HTR4], 133346919 [HTR4], 133352336 [HTR4], 133360622 [HTR4], 133361725 [HTR4], 133344473 [HTR5], 133344960 [HTR5], 133358686 [HTR5], 133348291 [ADORA2A], 133348876 [ADORA2A], 133343213 [DRD5]) activates GNAS.
* GNAS activates ADCY2 group (ADCY2, ADCY3, ADCY8, ADCY9, 133344717 [ADCY1], 133345152 [ADCY1], 133340218 [ADCY2], 133353274 [ADCY3]).
* ADCY2 group is linked to 133350602 [PKA]/133350622 [PKA]/133359043 [PKA] via 3',5'-Cyclic AMP.
* 133342688 [ATP2B] group (133342688 [ATP2B], 133349383 [ATP2B], 133351794 [ATP2B], 133355414 [ATP2B], 133356662 [ATP2B]) is linked to Calcium cation (relation type not given).
* 133348001 [STIM1]/133360029 [STIM1] activates 133348298 [ORAI1]/133363043 [ORAI1]/133359268 [ORAI2].
* 133348298 [ORAI1]/133363043 [ORAI1]/133359268 [ORAI2] is linked to Calcium cation (relation type not given).
* The complex of 133348261 [VDAC2]/133350721 [VDAC2] + 133341905 [PPIF]/133342814 [PPIF] + 133342916 [SLC25A4S]/133349915 [SLC25A4S] is linked to Calcium cation (relation type not given).
* TNNC2 group (TNNC2, 133342715 [TNNC1], 133349381 [TNNC1], 133339475 [TNNC2]) is linked to Calcium cation (relation type not given).
* 133349342 [CACNA1C] group (133349342 [CACNA1C], 133356809 [CACNA1C], 133342645 [CACNA1D], 133351740 [CACNA1S]) is linked to Calcium cation (relation type not given).
* 133349342 [CACNA1C] group activates 133356172 [RYR1]/133347254 [RYR2].
* 133356172 [RYR1]/133347254 [RYR2] is linked to Calcium cation (relation type not given).
* 133354772 [CACNA1A]/133360234 [CACNA1A]/133348474 [CACNA1B] is linked to Calcium cation (relation type not given).
* 133358841 [CACNA1G] group (133358841 [CACNA1G], 133340743 [CACNA1H], 133353428 [CACNA1H], 133340742 [CACNA1I]) is linked to Calcium cation (relation type not given).
* CHRNA7 group (CHRNA7, GRIN1, 133343645 [CHRNA7], 133347229 [GRIN2B], 133347483 [GRIN2B], 133353671 [GRIN2B], 133349242 [GRIN3A], 133359267 [P2RX2], 133348212 [P2RX5], 133348320 [P2RX5], 133348995 [P2RX5]) is linked to Calcium cation (relation type not given).
* ATP2A2/133348281 [ATP2A]/133348824 [ATP2A] is linked to Calcium cation (relation type not given).
* PHKG1 group (PHKG1, PHKB, 133354795 [PHKA_B], 133357689 [PHKA_B]) binds CALM1 group (CALM1, CALM2, 133352568 [CALM], 133362997 [CALM]).
* CALM1 group activates MYLK3/MYLK/133356005 [MYLK], 133344663 [PDE1]/133345236 [PDE1]/133345902 [PDE1] and ADCY3 group (ADCY3, ADCY8, 133344717 [ADCY1], 133345152 [ADCY1], 133353274 [ADCY3]).
* CALM1 group is linked to Calcium cation (relation type not given).
* CALM1 group binds 133348491 [NOS1]/133348734 [NOS1]/133348736 [NOS1].
* 133350615 [PPP3C] group (133350615 [PPP3C], 133359530 [PPP3C], 133359731 [PPP3C], 133347257 [PPP3R], 133352789 [PPP3R], 133356351 [PPP3R], 133362980 [PPP3R]) binds CALM1 group.
* 133350615 [PPP3C] group activates NFATC1/133355751 [NFATC3] by dephosphorylation.
* 133349396 [CAMK1] group (133349396 [CAMK1], 133355468 [CAMK1], 133356669 [CAMK1], 133356794 [CAMK1], 133350540 [CAMK2], 133354559 [CAMK2]) binds CALM1 group.
* PDGFA group (PDGFA, FGF10, FGF3, MST1, 133343077 [FGF1], 133340050 [FGF], 133343397 [FGF], 133343713 [FGF], 133345485 [FGF], 133347953 [FGF], 133348043 [FGF], 133350488 [FGF], 133351317 [FGF], 133354503 [FGF], 133357717 [FGF], 133362583 [FGF], 133343683 [FGF19], 133347605 [FGF19], 133341343 [VEGFA], 133342311 [VEGFA], 133347270 [VEGFA], 133352593 [VEGFA], 133356358 [VEGFA], 133356998 [VEGFA], 133357007 [VEGFA], 133349995 [VEGFC_D], 133356757 [MST1]) activates FGFR2 group (FGFR2, FLT1, NTRK2, RET, 133344587 [ERBB4], 133345361 [ERBB4], 133346108 [ERBB4], 133349630 [ERBB4], 133358769 [ERBB4], 133342875 [PDGFRA], 133346943 [PDGFRA], 133346982 [PDGFRA], 133361933 [FGFR1], 133362317 [FGFR1], 133362733 [FGFR1], 133340082 [FGFR2], 133343336 [FGFR2], 133361846 [FGFR3], 133361984 [FGFR3], 133361988 [FGFR3], 133362016 [FGFR3], 133362163 [FGFR3], 133362396 [FGFR3], 133362748 [FGFR3], 133362781 [FGFR3], 133362858 [FGFR3], 133346751 [NTRK2], 133355128 [NTRK2], 133351732 [MET], 133355399 [MET]).
* FGFR2 group activates 133340300 [PLCG1]/133355776 [PLCG1]/133362993 [PLCG1].
* 133340300 [PLCG1]/133355776 [PLCG1]/133362993 [PLCG1] is linked to 133351784 [ITPR1]/133356515 [ITPR1]/133356815 [ITPR1] via D-myo-Inositol 1,4,5-trisphosphate.
* 133340300 [PLCG1]/133355776 [PLCG1]/133362993 [PLCG1] is linked to 133340618 [PRKCA]/133358823 [PRKCB] via Diacylglycerol.
* HTR2A group (HTR2A, GRPR, CCKAR, NTSR1, TRHR, 133353461 [BDKRB1], 133352583 [BDKRB2], 133342165 [CHRM3], 133347255 [CHRM3], 133352640 [CHRM3], 133356230 [CHRM3], 133356235 [CHRM3], 133343478 [ADRA1D], 133345558 [ADRA1D], 133353868 [HTR2], 133357495 [HTR2], 133353827 [AGTR1], 133360096 [AGTR1], 133344632 [CXCR4], 133346057 [CXCR4], 133357668 [CXCR4], 133339569 [EDNRB], 133342952 [EDNRB], 133349940 [EDNRB], 133361471 [EDNRB], 133361983 [EDNRB], 133362670 [EDNRB], 133349109 [NTSR1], 133350545 [TACR3], 133354416 [TACR3], 133342495 [AVPR1A], 133356509 [AVPR1A], 133349526 [AVPR1B], 133346381 [PTGER1], 133346383 [PTGER1], 133350166 [PTGER3], 133349686 [TBXA2R], 133340499 [TRHR], 133347441 [CYSLTR1], 133347751 [CYSLTR1], 133347754 [CYSLTR1], 133349024 [CYSLTR1], 133357544 [CYSLTR1], 133357548 [CYSLTR1], 133357567 [CYSLTR1], 133357614 [CYSLTR1], 133352874 [GRM1], 133356939 [GRM1]) activates 133343666 [GNAQ] group (133343666 [GNAQ], 133346797 [GNAQ], 133346803 [GNAQ], 133354260 [GNAQ], 133354301 [GNAQ], 133360576 [GNAQ]).
* 133343666 [GNAQ] group activates PLCB1 group (PLCB1, 133341500 [PLCB], 133342426 [PLCB], 133342427 [PLCB], 133352739 [PLCB], 133356255 [PLCB]).
* PLCB1 group is linked to 133351784 [ITPR1]/133356515 [ITPR1]/133356815 [ITPR1] via D-myo-Inositol 1,4,5-trisphosphate.
* PLCB1 group is linked to 133340618 [PRKCA]/133358823 [PRKCB] via Diacylglycerol.
* PLCE1 is linked to 133351784 [ITPR1]/133356515 [ITPR1]/133356815 [ITPR1] via D-myo-Inositol 1,4,5-trisphosphate.
* PLCE1 is linked to 133340618 [PRKCA]/133358823 [PRKCB] via Diacylglycerol.
* PLCE1 is linked to 3',5'-Cyclic AMP (relation type not given).
* 133358644 [SPHK] is linked to Sphingosine 1-phosphate (relation type not given).
* 133341437 [ITPK]/133342341 [ITPK] is linked to Calcium cation (relation type not given).

[Genes]
* 133339475: troponin C, skeletal muscle [K12042]
* 133339569: LOW QUALITY PROTEIN: endothelin receptor type B-like [K04198]
* 133340050: fibroblast growth factor [K04358]
* 133340082: fibroblast growth factor receptor 2-like [K05093; EC 2.7.10.1]
* 133340218: adenylate cyclase type 2-like [K08042; EC 4.6.1.1]
* 133340300: 1-phosphatidylinositol 4,5-bisphosphate phosphodiesterase gamma-1-like [K01116; EC 3.1.4.11]
* MYLK3 (133340410): LOW QUALITY PROTEIN: myosin light chain kinase 3 [K00907; EC 2.7.11.18]
* NFATC1 (133340420): nuclear factor of activated T-cells, cytoplasmic 1 [K17333]
* GNAS (133340427): guanine nucleotide-binding protein G(s) subunit alpha isoform X1 [K04632]
* PHKB (133340459): phosphorylase b kinase regulatory subunit beta isoform X1 [K07190]
* 133340499: thyrotropin-releasing hormone receptor-like [K04282]
* 133340618: protein kinase C alpha type-like [K02677; EC 2.7.11.13]
* ADCY9 (133340728): LOW QUALITY PROTEIN: adenylate cyclase type 9 [K08049; EC 4.6.1.1]
* 133340742: voltage-dependent calcium channel T type alpha-1I [K04856]
* 133340743: voltage-dependent calcium channel T type alpha-1H [K04855]
* CALM1 (133341316): calmodulin-1 [K02183]
* 133341343: vascular endothelial growth factor A [K05448]
* 133341417: trace amine-associated receptor 4-like [K04160]
* 133341437: inositol-trisphosphate 3-kinase A-like [K00911; EC 2.7.1.127]
* 133341439: trace amine-associated receptor 7g-like [K04160]
* 133341447: trace amine-associated receptor 7b-like [K04160]
* 133341452: solute carrier family 8 (sodium/calcium exchanger) [K05849]
* 133341455: dopamine receptor 2-like [K04160]
* 133341461: 5-hydroxytryptamine receptor 1A-like [K04160]
* 133341468: D(2) dopamine receptor A-like [K04160]
* 133341474: trace amine-associated receptor 5-like [K04160]
* 133341500: 1-phosphatidylinositol 4,5-bisphosphate phosphodiesterase beta-4-like isoform X1 [K05858; EC 3.1.4.11]
* 133341630: LOW QUALITY PROTEIN: trace amine-associated receptor 1-like [K04160]
* 133341638: trace amine-associated receptor 13c-like [K04160]
* 133341649: trace amine-associated receptor 13c-like [K04142]
* 133341802: trace amine-associated receptor 7b-like [K04160]
* 133341808: histamine H2 receptor-like [K04160]
* 133341905: peptidyl-prolyl cis-trans isomerase-like [K09565; EC 5.2.1.8]
* 133342165: muscarinic acetylcholine receptor M1-like [K04131]
* 133342276: solute carrier family 8 (sodium/calcium exchanger) [K05849]
* 133342311: vascular endothelial growth factor A [K05448]
* 133342341: LOW QUALITY PROTEIN: inositol-trisphosphate 3-kinase B-like [K00911; EC 2.7.1.127]
* CALM2 (133342379): calmodulin-2 isoform X1 [K02183]
* 133342426: 1-phosphatidylinositol 4,5-bisphosphate phosphodiesterase beta-1-like isoform X1 [K05858; EC 3.1.4.11]
* 133342427: 1-phosphatidylinositol 4,5-bisphosphate phosphodiesterase beta-1-like isoform X1 [K05858; EC 3.1.4.11]
* 133342495: isotocin receptor-like [K04226]
* 133342582: trace amine-associated receptor 4-like [K04160]
* 133342588: trace amine-associated receptor 4-like [K04160]
* 133342612: trace amine-associated receptor 4-like [K04160]
* 133342619: trace amine-associated receptor 4-like [K04160]
* 133342627: trace amine-associated receptor 4-like [K04160]
* 133342645: voltage-dependent calcium channel L type alpha-1D [K04851]
* 133342688: plasma membrane calcium-transporting ATPase 2-like isoform X1 [K05850; EC 7.2.2.10]
* 133342715: troponin C, slow skeletal and cardiac muscles [K05865]
* 133342814: peptidyl-prolyl cis-trans isomerase A-like [K09565; EC 5.2.1.8]
* 133342875: platelet-derived growth factor receptor alpha-like [K04363; EC 2.7.10.1]
* 133342916: solute carrier family 25 (mitochondrial adenine nucleotide translocator), member 4/5/6/31 [K05863]
* 133342952: endothelin receptor type B-like [K04198]
* 133343077: fibroblast growth factor 1 [K18496]
* 133343213: D(1) dopamine receptor-like [K05840]
* 133343240: histamine H2 receptor-like [K04150]
* 133343246: histamine H2 receptor-like [K04150]
* PLCE1 (133343258): 1-phosphatidylinositol 4,5-bisphosphate phosphodiesterase epsilon-1 isoform X1 [K05860; EC 3.1.4.11]
* 133343336: fibroblast growth factor receptor 2-like isoform X1 [K05093; EC 2.7.10.1]
* 133343397: fibroblast growth factor [K04358]
* HTR4 (133343471): 5-hydroxytryptamine receptor 4 isoform X1 [K04160]
* 133343478: alpha-1A adrenergic receptor-like isoform X1 [K04137]
* 133343540: trace amine-associated receptor 9-like [K04160]
* 133343645: nicotinic acetylcholine receptor alpha-7 [K04809]
* 133343666: guanine nucleotide-binding protein subunit alpha-11-like [K04634]
* 133343683: fibroblast growth factor 19 [K22603]
* 133343713: fibroblast growth factor [K04358]
* NTRK2 (133343825): BDNF/NT-3 growth factors receptor isoform X1 [K05101; EC 2.7.10.1]
* NTSR1 (133344038): neurotensin receptor type 1 [K04211]
* 133344065: trace amine-associated receptor 4-like [K04160]
* 133344074: trace amine-associated receptor 4-like [K04160]
* 133344083: trace amine-associated receptor 4-like [K04160]
* 133344090: trace amine-associated receptor 7b-like [K04160]
* 133344097: trace amine-associated receptor 7b-like [K04160]
* 133344101: trace amine-associated receptor 7b-like [K04160]
* 133344108: trace amine-associated receptor 9-like [K04160]
* 133344117: trace amine-associated receptor 13c-like [K04160]
* 133344123: trace amine-associated receptor 1-like [K04160]
* 133344132: trace amine-associated receptor 1-like [K04160]
* 133344137: dopamine receptor 2-like [K04160]
* 133344143: 5-hydroxytryptamine receptor-like [K04160]
* 133344151: trace amine-associated receptor 1-like [K04160]
* 133344158: trace amine-associated receptor 4-like [K04160]
* 133344168: trace amine-associated receptor 3-like [K04160]
* 133344175: 5-hydroxytryptamine receptor 1A-like [K04160]
* 133344182: trace amine-associated receptor 8a-like [K04160]
* 133344473: 5-hydroxytryptamine receptor 5A-like [K04161]
* ADCY3 (133344528): adenylate cyclase type 3 isoform X1 [K08043; EC 4.6.1.1]
* 133344587: receptor tyrosine-protein kinase erbB-4-like isoform X1 [K05085; EC 2.7.10.1]
* 133344632: C-X-C chemokine receptor type 4-like [K04189]
* 133344663: dual specificity calcium/calmodulin-dependent 3',5'-cyclic nucleotide phosphodiesterase 1A-like isoform X1 [K13755; EC 3.1.4.17]
* 133344717: adenylate cyclase type 1-like isoform X1 [K08041; EC 4.6.1.1]
* 133344960: 5-hydroxytryptamine receptor 5A-like [K04161]
* 133345122: 1-phosphatidylinositol 4,5-bisphosphate phosphodiesterase delta-4-like isoform X1 [K05857; EC 3.1.4.11]
* 133345152: adenylate cyclase type 1-like isoform X1 [K08041; EC 4.6.1.1]
* 133345236: dual specificity calcium/calmodulin-dependent 3',5'-cyclic nucleotide phosphodiesterase 1A-like isoform X1 [K13755; EC 3.1.4.17]
* 133345361: receptor tyrosine-protein kinase erbB-4-like isoform X1 [K05085; EC 2.7.10.1]
* HTR7 (133345404): LOW QUALITY PROTEIN: 5-hydroxytryptamine receptor 7 [K04163]
* 133345485: fibroblast growth factor [K04358]
* 133345526: beta-2 adrenergic receptor-like [K04141]
* FGFR2 (133345528): fibroblast growth factor receptor 2 isoform X1 [K05094; EC 2.7.10.1]
* 133345558: alpha-1A adrenergic receptor-like [K04137]
* 133345706: octopamine receptor-like [K04150]
* 133345902: dual specificity calcium/calmodulin-dependent 3',5'-cyclic nucleotide phosphodiesterase 1A-like isoform X1 [K13755; EC 3.1.4.17]
* MYLK (133345979): myosin light chain kinase, smooth muscle isoform X1 [K00907; EC 2.7.11.18]
* PLCD4 (133346021): 1-phosphatidylinositol 4,5-bisphosphate phosphodiesterase delta-4 isoform X1 [K05857; EC 3.1.4.11]
* 133346057: C-X-C chemokine receptor type 4-like [K04189]
* 133346077: 1-phosphatidylinositol 4,5-bisphosphate phosphodiesterase delta-4-like [K05857; EC 3.1.4.11]
* 133346108: receptor tyrosine-protein kinase erbB-4-like [K05085; EC 2.7.10.1]
* 133346381: thromboxane A2 receptor-like [K04258]
* 133346383: thromboxane A2 receptor-like [K04258]
* CHRNA7 (133346709): neuronal acetylcholine receptor subunit alpha-7 [K04809]
* FGF10 (133346741): fibroblast growth factor 10 [K04358]
* 133346751: BDNF/NT-3 growth factors receptor-like [K04360; EC 2.7.10.1]
* 133346797: guanine nucleotide-binding protein G(q) subunit alpha [K04634]
* 133346803: guanine nucleotide-binding protein G(q) subunit alpha [K04634]
* 133346919: trace amine-associated receptor 13c-like [K04160]
* 133346943: platelet-derived growth factor receptor alpha-like [K04363; EC 2.7.10.1]
* 133346982: platelet-derived growth factor receptor alpha-like [K04363; EC 2.7.10.1]
* PLCB1 (133347146): 1-phosphatidylinositol 4,5-bisphosphate phosphodiesterase beta-1 isoform X1 [K05858; EC 3.1.4.11]
* 133347229: glutamate receptor ionotropic, NMDA 2B [K05210]
* 133347254: ryanodine receptor 2 [K04962]
* 133347255: muscarinic acetylcholine receptor M3-like [K04131]
* 133347257: serine/threonine-protein phosphatase 2B regulatory subunit [K06268]
* 133347270: vascular endothelial growth factor A [K05448]
* PDGFA (133347413): platelet-derived growth factor subunit A [K04359]
* 133347441: lysophosphatidic acid receptor 6-like [K04322]
* 133347483: glutamate receptor ionotropic, NMDA 2B [K05210]
* 133347605: fibroblast growth factor 19 [K22603]
* 133347751: lysophosphatidic acid receptor 6-like [K04322]
* 133347754: lysophosphatidic acid receptor 6-like [K04322]
* 133347953: fibroblast growth factor [K04358]
* 133348001: stromal interaction molecule 1 [K16059]
* 133348043: fibroblast growth factor [K04358]
* 133348212: P2X purinoceptor 5 [K05219]
* 133348261: voltage-dependent anion channel protein 2 [K15040]
* 133348281: sarcoplasmic/endoplasmic reticulum calcium ATPase 2 isoform X1 [K05853; EC 7.2.2.10]
* 133348291: adenosine receptor A2b-like [K04266]
* 133348298: calcium release-activated calcium channel protein 1 [K16056]
* 133348320: P2X purinoceptor 5 [K05219]
* 133348474: voltage-dependent calcium channel N type alpha-1B [K04849]
* 133348491: nitric oxide synthase 1-like isoform X1 [K13240; EC 1.14.13.39]
* 133348734: nitric oxide synthase 1-like isoform X1 [K13240; EC 1.14.13.39]
* 133348736: nitric oxide synthase 1-like isoform X1 [K13240; EC 1.14.13.39]
* 133348824: LOW QUALITY PROTEIN: sarcoplasmic/endoplasmic reticulum calcium ATPase 1-like [K05853; EC 7.2.2.10]
* PHKG1 (133348871): LOW QUALITY PROTEIN: phosphorylase b kinase gamma catalytic chain, skeletal muscle/heart isoform [K00871; EC 2.7.11.19]
* 133348876: adenosine receptor A2b-like isoform X1 [K04266]
* 133348995: P2X purinoceptor 5 [K05219]
* 133349024: cysteinyl leukotriene receptor 1-like [K04322]
* 133349109: neurotensin receptor type 1-like [K04211]
* 133349130: aspartyl/asparaginyl beta-hydroxylase-like [K00476; EC 1.14.11.16]
* ADCY8 (133349154): adenylate cyclase type 8 [K08048; EC 4.6.1.1]
* 133349242: glutamate receptor ionotropic, NMDA 3A [K05213]
* 133349342: voltage-dependent calcium channel L type alpha-1C [K04850]
* 133349381: troponin C, slow skeletal and cardiac muscles [K05865]
* 133349383: plasma membrane calcium-transporting ATPase 2-like isoform X1 [K05850; EC 7.2.2.10]
* 133349396: calcium/calmodulin-dependent protein kinase type 1D-like [K08794; EC 2.7.11.17]
* MST1 (133349457): hepatocyte growth factor-like protein isoform X1 [K23441]
* 133349526: oxytocin receptor-like [K04227]
* 133349630: epidermal growth factor receptor-like isoform X1 [K05085; EC 2.7.10.1]
* 133349686: thromboxane A2 receptor-like [K04264]
* 133349915: solute carrier family 25 (mitochondrial adenine nucleotide translocator), member 4/5/6/31 [K05863]
* 133349940: LOW QUALITY PROTEIN: endothelin receptor type B-like [K04198]
* 133349995: vascular endothelial growth factor C/D [K05449]
* FLT1 (133350042): vascular endothelial growth factor receptor 1 [K05098; EC 2.7.10.1]
* 133350166: LOW QUALITY PROTEIN: prostaglandin E2 receptor EP3 subtype-like [K04260]
* 133350488: fibroblast growth factor [K04358]
* 133350540: calcium/calmodulin-dependent protein kinase type II delta chain isoform X1 [K04515; EC 2.7.11.17]
* 133350545: LOW QUALITY PROTEIN: neuromedin-K receptor-like [K04224]
* 133350555: calcium uniporter protein, mitochondrial [K20858]
* 133350602: cAMP-dependent protein kinase catalytic subunit alpha isoform X1 [K04345; EC 2.7.11.11]
* 133350615: protein phosphatase 3 catalytic subunit alpha-like isoform X1 [K04348; EC 3.1.3.16]
* 133350622: cAMP-dependent protein kinase catalytic subunit alpha-like [K04345; EC 2.7.11.11]
* 133350721: voltage-dependent anion channel protein 2 [K15040]
* ADCY2 (133350806): adenylate cyclase type 2 isoform X1 [K08042; EC 4.6.1.1]
* 133351317: fibroblast growth factor [K04358]
* FGF3 (133351505): fibroblast growth factor 3 [K04358]
* 133351732: LOW QUALITY PROTEIN: hepatocyte growth factor receptor-like [K05099; EC 2.7.10.1]
* 133351740: voltage-dependent calcium channel L type alpha-1S [K04857]
* 133351784: inositol 1,4,5-triphosphate receptor type 1 [K04958]
* 133351794: plasma membrane calcium-transporting ATPase 1-like [K05850; EC 7.2.2.10]
* 133351809: beta-1 adrenergic receptor-like [K04141]
* 133352336: trace amine-associated receptor 4-like [K04160]
* 133352568: calmodulin [K02183]
* 133352583: B1 bradykinin receptor-like [K03916]
* 133352593: vascular endothelial growth factor A [K05448]
* 133352640: muscarinic acetylcholine receptor M3-like [K04131]
* 133352739: 1-phosphatidylinositol 4,5-bisphosphate phosphodiesterase beta-1-like isoform X1 [K05858; EC 3.1.4.11]
* 133352743: solute carrier family 8 (sodium/calcium exchanger) [K05849]
* 133352789: serine/threonine-protein phosphatase 2B regulatory subunit [K06268]
* 133352874: LOW QUALITY PROTEIN: metabotropic glutamate receptor 1-like [K04603]
* 133353274: LOW QUALITY PROTEIN: adenylate cyclase type 3-like [K08043; EC 4.6.1.1]
* 133353428: voltage-dependent calcium channel T type alpha-1H [K04855]
* 133353461: B1 bradykinin receptor-like [K03915]
* 133353671: glutamate receptor ionotropic, NMDA 2B [K05210]
* GRPR (133353797): gastrin-releasing peptide receptor isoform X1 [K04169]
* 133353827: LOW QUALITY PROTEIN: type-1 angiotensin II receptor A-like [K04166]
* 133353868: 5-hydroxytryptamine receptor 2B-like [K04157]
* 133354260: guanine nucleotide-binding protein G(q) subunit alpha-like [K04634]
* 133354301: guanine nucleotide-binding protein G(q) subunit alpha-like [K04634]
* 133354416: LOW QUALITY PROTEIN: substance-P receptor-like [K04224]
* RET (133354448): proto-oncogene tyrosine-protein kinase receptor Ret isoform X1 [K05126; EC 2.7.10.1]
* 133354503: fibroblast growth factor [K04358]
* 133354559: calcium/calmodulin-dependent protein kinase type II delta chain-like isoform X1 [K04515; EC 2.7.11.17]
* TNNC2 (133354676): troponin C, skeletal muscle isoform X1 [K12042]
* 133354772: voltage-dependent calcium channel P/Q type alpha-1A [K04344]
* 133354795: phosphorylase kinase alpha/beta subunit [K07190]
* TRHR (133354873): thyrotropin-releasing hormone receptor [K04282]
* 133355128: BDNF/NT-3 growth factors receptor-like isoform X1 [K04360; EC 2.7.10.1]
* 133355399: hepatocyte growth factor receptor-like isoform X1 [K05099; EC 2.7.10.1]
* 133355414: plasma membrane calcium-transporting ATPase 2-like isoform X1 [K05850; EC 7.2.2.10]
* 133355468: calcium/calmodulin-dependent protein kinase type 1-like [K08794; EC 2.7.11.17]
* 133355751: nuclear factor of activated T-cells, cytoplasmic 3 [K17333]
* 133355776: LOW QUALITY PROTEIN: 1-phosphatidylinositol 4,5-bisphosphate phosphodiesterase gamma-1-like [K01116; EC 3.1.4.11]
* 133356005: serine-rich adhesin for platelets-like isoform X1 [K00907; EC 2.7.11.18]
* 133356172: ryanodine receptor 1 [K04961]
* 133356230: muscarinic acetylcholine receptor M5-like [K04131]
* 133356235: muscarinic acetylcholine receptor M5-like [K04131]
* 133356255: 1-phosphatidylinositol 4,5-bisphosphate phosphodiesterase beta-4-like isoform X1 [K05858; EC 3.1.4.11]
* 133356351: serine/threonine-protein phosphatase 2B regulatory subunit [K06268]
* 133356358: vascular endothelial growth factor A [K05448]
* 133356509: oxytocin receptor-like [K04226]
* 133356515: inositol 1,4,5-triphosphate receptor type 1 [K04958]
* 133356662: plasma membrane calcium-transporting ATPase 2-like isoform X1 [K05850; EC 7.2.2.10]
* 133356669: calcium/calmodulin-dependent protein kinase type 1-like [K08794; EC 2.7.11.17]
* CCKAR (133356730): cholecystokinin receptor type A isoform X1 [K04194]
* 133356757: hepatocyte growth factor-like protein [K23441]
* 133356794: calcium/calmodulin-dependent protein kinase type 1D-like isoform X1 [K08794; EC 2.7.11.17]
* 133356809: voltage-dependent calcium channel L type alpha-1C [K04850]
* 133356815: inositol 1,4,5-triphosphate receptor type 1 [K04958]
* 133356939: metabotropic glutamate receptor 5-like [K04603]
* 133356998: vascular endothelial growth factor A [K05448]
* 133357007: vascular endothelial growth factor A [K05448]
* HTR2A (133357350): 5-hydroxytryptamine receptor 2A [K04157]
* 133357495: 5-hydroxytryptamine receptor 2A-like [K04157]
* 133357544: cysteinyl leukotriene receptor 1-like [K04322]
* 133357548: cysteinyl leukotriene receptor 1-like [K04322]
* 133357567: cysteinyl leukotriene receptor 1-like [K04322]
* 133357614: cysteinyl leukotriene receptor 2-like [K04322]
* 133357668: C-X-C chemokine receptor type 4-B-like isoform X1 [K04189]
* 133357689: phosphorylase kinase alpha/beta subunit [K07190]
* 133357717: fibroblast growth factor [K04358]
* 133358644: sphingosine kinase 2-like isoform X1 [K04718; EC 2.7.1.91]
* 133358686: 5-hydroxytryptamine receptor 5A-like [K04161]
* 133358769: receptor tyrosine-protein kinase erbB-4-like [K05085; EC 2.7.10.1]
* 133358823: LOW QUALITY PROTEIN: protein kinase C beta type-like [K19662; EC 2.7.11.13]
* 133358841: voltage-dependent calcium channel T type alpha-1G [K04854]
* 133359043: cAMP-dependent protein kinase catalytic subunit alpha-like isoform X1 [K04345; EC 2.7.11.11]
* ATP2A2 (133359261): sarcoplasmic/endoplasmic reticulum calcium ATPase 2 isoform X1 [K05853; EC 7.2.2.10]
* 133359267: P2X purinoceptor 2 [K05216]
* 133359268: calcium release-activated calcium channel protein 2 [K16057]
* 133359530: protein phosphatase 3 catalytic subunit alpha-like isoform X1 [K04348; EC 3.1.3.16]
* 133359731: protein phosphatase 3 catalytic subunit alpha-like isoform X1 [K04348; EC 3.1.3.16]
* 133360029: stromal interaction molecule 1 [K16059]
* 133360096: type-1 angiotensin II receptor A-like [K04166]
* 133360234: voltage-dependent calcium channel P/Q type alpha-1A [K04344]
* 133360576: guanine nucleotide-binding protein G(q) subunit alpha-like [K04634]
* 133360622: trace amine-associated receptor 7h-like [K04160]
* GRIN1 (133361118): glutamate receptor ionotropic, NMDA 1 isoform X1 [K05208]
* 133361471: endothelin receptor type B-like [K04198]
* 133361725: trace amine-associated receptor 4-like [K04160]
* 133361846: fibroblast growth factor receptor 3-like [K05094; EC 2.7.10.1]
* 133361933: fibroblast growth factor receptor 3-like [K04362; EC 2.7.10.1]
* 133361983: endothelin receptor type B-like [K04198]
* 133361984: LOW QUALITY PROTEIN: fibroblast growth factor receptor 1-A-like [K05094; EC 2.7.10.1]
* 133361988: fibroblast growth factor receptor 3-like [K05094; EC 2.7.10.1]
* 133362016: fibroblast growth factor receptor 3-like [K05094; EC 2.7.10.1]
* 133362163: fibroblast growth factor receptor 1-A-like [K05094; EC 2.7.10.1]
* 133362317: fibroblast growth factor receptor 1-A-like [K04362; EC 2.7.10.1]
* 133362396: fibroblast growth factor receptor 3-like [K05094; EC 2.7.10.1]
* 133362583: fibroblast growth factor [K04358]
* 133362670: endothelin receptor type B-like [K04198]
* 133362733: fibroblast growth factor receptor 3-like [K04362; EC 2.7.10.1]
* 133362748: fibroblast growth factor receptor 3-like [K05094; EC 2.7.10.1]
* 133362781: fibroblast growth factor receptor 3-like [K05094; EC 2.7.10.1]
* 133362858: fibroblast growth factor receptor 3-like [K05094; EC 2.7.10.1]
* 133362980: serine/threonine-protein phosphatase 2B regulatory subunit [K06268]
* 133362993: 1-phosphatidylinositol 4,5-bisphosphate phosphodiesterase gamma-1-like [K01116; EC 3.1.4.11]
* 133362997: calmodulin [K02183]
* 133363043: calcium release-activated calcium channel protein 1 [K16056]

[Compounds on the reference map, across all species]
ATP; NADH; Calcium cation; Diacylglycerol; 3',5'-Cyclic AMP; D-myo-Inositol 1,4,5-trisphosphate; Sodium cation; Sphingosine 1-phosphate; 1-Phosphatidyl-1D-myo-inositol 3,5-bisphosphate; Cyclic ADP-ribose; Nicotinic acid adenine dinucleotide phosphate

[Related pathways]
* MAPK signaling pathway; Phosphatidylinositol signaling system; Apoptosis
